Organism: Rhodobacter xanthinilyticus. Proteins placed by automatic annotation (unreviewed entries).

Member: acyl phosphate:glycerol-3-phosphate acyltransferase (EC 2.3.1.275). Genes: plsY (LPB142_02760, A0A1D9M955)
  an acyl phosphate + sn-glycerol 3-phosphate = a 1-acyl-sn-glycero-3-phosphate + phosphate [RHEA:34075]
Member: phosphate acyltransferase (EC 2.3.1.274). Genes: plsX (LPB142_10750, A0A1D9MD78)
  a fatty acyl-[ACP] + phosphate = an acyl phosphate + holo-[ACP] [RHEA:42292]

Pathway: phospholipid metabolism (lipid metabolism) in Rhodobacter xanthinilyticus.
